Multi-process regulation > Programmed Cell Death (PCD) system > PCD regulatory protein (CAD1)
Ceratophyllum demersum, MapMan bin assignment (PLAZA 5.0)

Identifier: 27.2.11
Parent bin: Multi-process regulation > Programmed Cell Death (PCD) system

Genes assigned to this bin (3):
- CDE06G1010
- CDE07G1001
- CDE09G0124
